Organism: Saccharum spontaneum
Source: MapMan bin assignment (PLAZA 5.0)

Genes assigned to this bin (6):
Sspon.01G0036280-1P, Sspon.01G0036290-1B, Sspon.01G0036290-1P, Sspon.01G0036290-2C, Sspon.01G0036450-1B, Sspon.01G0036450-2D

MapMan bin: Protein translocation > nucleus > nucleocytoplasmic transport > nuclear pore complex (NPC) > outer ring > scaffold nucleoporin (NUP133)
Identifier: 23.5.1.1.1.3
Parent bin: Protein translocation > nucleus > nucleocytoplasmic transport > nuclear pore complex (NPC) > outer ring
